Plcb3
Organism: Mus musculus (translated from human by orthology)
Evidence: text mining, prediction, high-throughput screens or automatic expansion of pathway diagrams; not curated as such by hand
Identifier: P51432
Protein name: 1-phosphatidylinositol 4,5-bisphosphate phosphodiesterase beta-3

Text-mined or predicted regulation:
1. Fgf2 (Fibroblast growth factor 2) acts on Plcb3 [REACH; PMID 29659033, 30387149]
2. Akt1 (RAC-alpha serine/threonine-protein kinase) acts on Plcb3 [NetworKIN; PMID 17570479]
3. Cnp (Myelin protein CNP) acts on Plcb3 [Sparser; PMID 30391424]
4. Rps6ka3 (Ribosomal protein S6 kinase alpha-3) acts on Plcb3 [NetworKIN; PMID 17570479]
5. Signalling regulators without a cited paper, each acts on Plcb3: Camk4 [PhosphoNetworks]
6. Transcription factors without a cited paper, each regulates transcription of Plcb3: Cebpa, Egr1, Esr1, Gata2, Gata3, Hnf4a, Stat1, Tfap2c, Znf263 [PAZAR, DoRothEA confidence D]; Ctcf [HOCOMOCO, JASPAR, PAZAR, DoRothEA confidence C]; E2f4 [ARACNe-GTEx, PAZAR, DoRothEA confidence D]; Mbd3, Srebf2 [ReMap, DoRothEA confidence D]; Zbtb7a [ENCODE-proximal]
7. Phosphorylation at Ser26 by Rps6ka3 [KEA; PMID 17570479]; Prkca [PhosphoNetworks]
8. Phosphorylation at Ser537 by Fgf2 [REACH; PMID 29659033]; Camk4 [PhosphoNetworks]
9. Phosphorylation at Ser1105 by Fgf2 [REACH; PMID 30387149]; Cnp [Sparser; PMID 30391424]; Akt1 [KEA; PMID 17570479]; Rps6ka3 [KEA; PMID 17570479]